Methylglyoxal Metabolism in Dehalogenimonas alkenigignens IP3 3
Subsystem of EMBL GEMs Dehalogenimonas alkenigignens IP3 3, a genome-scale metabolic model of Dehalogenimonas alkenigignens IP3 3. It holds 3 reactions and 3 genes.
The model file names no subsystems; reactions are grouped by the subsystem or pathway that their identifiers have in BiGG, VMH, KEGG or MetaCyc, so a group may be only a fragment of its pathway.

1. Hydroxyacylglutathione hydrolase, EC 3.1.2.6
   H2O + (R)-S-Lactoylglutathione => Reduced glutathione + H+ + D-Lactate  (cytosol)
   Genes: WP_058439654.1

2. Methylglyoxal synthase, EC 4.2.3.3
   Dihydroxyacetone phosphate => Methylglyoxal + Phosphate  (cytosol)
   Genes: WP_058438766.1 (can also be spontaneous)

3. Aldose reductase (methylglyoxal), EC 1.1.1.-
   H+ + Methylglyoxal + Nicotinamide adenine dinucleotide phosphate - reduced => Acetol + Nicotinamide adenine dinucleotide phosphate  (cytosol)
   Genes: WP_083496401.1

Genes: WP_083496401.1, WP_058439654.1, WP_058438766.1